DNA replication - Thermotoga neapolitana
KEGG pathway tna03030
Organism: Thermotoga neapolitana (Prokaryotes > Bacteria > Thermotogota > Thermotoga)
Derived from the reference map by orthology, which does not show that the pathway is active here.
Class: Genetic Information Processing > Replication and repair

A complex network of interacting proteins and enzymes is required for DNA replication. Generally, DNA replication follows a multistep enzymatic pathway. At the DNA replication fork, a DNA helicase (DnaB or MCM complex) precedes the DNA synthetic machinery and unwinds the duplex parental DNA in cooperation with the SSB or RPA. On the leading strand, replication occurs continuously in a 5 to 3 direction, whereas on the lagging strand, DNA replication occurs discontinuously by synthesis and joining of short Okazaki fragments. In prokaryotes, the leading strand replication apparatus consists of a DNA polymerase (pol III core), a sliding clamp (beta), and a clamp loader (gamma delta complex). The DNA primase (DnaG) is needed to form RNA primers. Normally, during replication of the lagging-strand DNA template, an RNA primer is removed either by an RNase H or by the 5 to 3 exonuclease activity of DNA pol I, and the DNA ligase joins the Okazaki fragments. In eukaryotes, three DNA polymerases (alpha, delta, and epsilon) have been identified. DNA primase forms a permanent complex with DNA polymerase alpha. PCNA and RFC function as a clamp and a clamp loader. FEN 1 and RNase H1 remove the RNA from the Okazaki fragments and DNA ligase I joins the DNA.

Genes:
* CTN_0175: DNA polymerase III, epsilon subunit [K02342; EC 2.7.7.7]
* CTN_0212: DNA polymerase III subunit alpha [K02337; EC 2.7.7.7]
* CTN_0089: DNA polymerase III polC-type [K03763; EC 2.7.7.7]
* CTN_1806: DNA polymerase III, gamma subunit-related protein [K02343; EC 2.7.7.7]
* CTN_1900: DNA polymerase III, gamma and tau subunit [K02343; EC 2.7.7.7]
* CTN_0506: Putative uncharacterized protein [K02340; EC 2.7.7.7]
* CTN_0424: DNA polymerase III, beta subunit [K02338; EC 2.7.7.7]
* CTN_0934: Primary replicative DNA helicase [K02314; EC 5.6.2.3]
* CTN_1041: DNA primase [K02316; EC 2.7.7.101]
* CTN_0058: Single-stranded DNA-binding protein [K03111]
* CTN_1660: Ribonuclease [K03470; EC 3.1.26.4]
* CTN_0839: DNA-directed DNA polymerase I [K02335; EC 2.7.7.7]
* CTN_0591: DNA ligase [K01972; EC 6.5.1.2]
